Pathway: D-Amino acid metabolism - Litorivicinus lipolyticus
KEGG pathway llp00470
Organism: Litorivicinus lipolyticus (Prokaryotes > Bacteria > other Gammaproteobacteria > Litorivicinus)
Genes are placed on KEGG's reference pathway by orthology. The organism may not use every step.
Class: Metabolism > Metabolism of other amino acids

## Reactions
- 2,5-Dioxopentanoate => 2-Oxoglutarate. 2,5-Dioxopentanoate + NADP+ + H2O <=> 2-Oxoglutarate + NADPH + H+ (R00264, EC 1.2.1.26). Catalysed by 2,5-dioxopentanoate dehydrogenase: GH975_07785.
- L-Alanine <=> D-Alanine (R00401, EC 5.1.1.1). Catalysed by alanine racemase: alr (GH975_02055).
- D-Alanine => D-Alanyl-D-alanine. ATP + 2 D-Alanine <=> ADP + Orthophosphate + D-Alanyl-D-alanine (R01150, EC 6.3.2.4). Catalysed by D-alanine-D-alanine ligase: GH975_10320.
- L-Aspartate <=> D-Aspartate (R00491, EC 5.1.1.13). Catalysed by aspartate racemase: GH975_11655.
- D-Glutamate => UDP-N-acetylmuramoyl-L-alanyl-D-glutamate. ATP + UDP-N-acetylmuramoyl-L-alanine + D-Glutamate <=> ADP + Orthophosphate + UDP-N-acetylmuramoyl-L-alanyl-D-glutamate (R02783, EC 6.3.2.9). Catalysed by UDP-N-acetylmuramoylalanine--D-glutamate ligase: murD (GH975_10340).
- L-Glutamate <=> D-Glutamate (R00260, EC 5.1.1.3). Catalysed by glutamate racemase: GH975_04785.
- D-Phenylalanine => Phenylpyruvate. D-Phenylalanine + H2O + Quinone <=> Phenylpyruvate + Ammonia + Hydroquinone (R01374, EC 1.4.5.1). Catalysed by D-amino-acid dehydrogenase: GH975_05745, GH975_11605.
- LL-2,6-Diaminoheptanedioate <=> meso-2,6-Diaminoheptanedioate (R02735, EC 5.1.1.7). Catalysed by diaminopimelate epimerase: dapF (GH975_01690).
- meso-2,6-Diaminoheptanedioate => L-Lysine. meso-2,6-Diaminoheptanedioate <=> L-Lysine + CO2 (R00451, EC 4.1.1.20). Catalysed by diaminopimelate decarboxylase: lysA (GH975_01695).
